FMN biosynthesis in Colocasia esculenta

Class: Cofactor biosynthesis. Proteins placed by automatic annotation (unreviewed entries).

Other members. Genes: Taro_039041 (A0A843WUH6), Taro_045784 (A0A843WXF1)
